RNA biosynthesis > transcriptional regulation > transcriptional repression > transcriptional repressor (TIE/SPL)
Oryza sativa Kitaake, MapMan bin assignment (PLAZA 5.0)

Identifier: 15.5.51.4
Parent bin: RNA biosynthesis > transcriptional regulation > transcriptional repression

Genes assigned to this bin (6):
OsKitaake01g092300, OsKitaake05g203900, OsKitaake05g260100, OsKitaake01g079300, OsKitaake01g277600, OsKitaake03g196700
